L-proline biosynthesis in Prosthecochloris marina

Class: Amino-acid biosynthesis. Proteins placed by automatic annotation (unreviewed entries).

Sub-pathway: L-glutamate 5-semialdehyde from L-glutamate
Step 1 of 2: glutamate 5-kinase (EC 2.7.2.11). Genes: proB (CR164_07135, A0A317T615)
  L-glutamate + ATP = L-glutamyl 5-phosphate + ADP [RHEA:14877]
Step 2 of 2: glutamate-5-semialdehyde dehydrogenase (EC 1.2.1.41). Genes: proA (CR164_07160, A0A317T672)
  L-glutamate 5-semialdehyde + phosphate + NADP(+) = L-glutamyl 5-phosphate + NADPH + H(+) [RHEA:19541]

Sub-pathway: L-proline from L-glutamate 5-semialdehyde
Step 1 of 1: pyrroline-5-carboxylate reductase (EC 1.5.1.2). Genes: proC (CR164_03760, A0A317T871)
  L-proline + NAD(+) = (S)-1-pyrroline-5-carboxylate + NADH + 2 H(+) [RHEA:14105]
  L-proline + NADP(+) = (S)-1-pyrroline-5-carboxylate + NADPH + 2 H(+) [RHEA:14109]
